# Valine, leucine and isoleucine degradation - Beggiatoa leptomitoformis
KEGG pathway blep00280
Organism: Beggiatoa leptomitoformis (Prokaryotes > Bacteria > other Gammaproteobacteria > Beggiatoa)
Genes are placed on KEGG's reference pathway by orthology. The organism may not use every step.
Class: Metabolism > Amino acid metabolism

[Leucine degradation, leucine => acetoacetate + acetyl-CoA (module M00036, partly present)]
1. L-Leucine <=> 4-Methyl-2-oxopentanoate. L-Leucine + 2-Oxoglutarate <=> 4-Methyl-2-oxopentanoate + L-Glutamate (R01090, EC 2.6.1.42). Catalysed by branched-chain amino acid aminotransferase: AL038_01065.
2. 4-Methyl-2-oxopentanoate + Enzyme N6-(lipoyl)lysine => [Dihydrolipoyllysine-residue (2-methylpropanoyl)transferase] S-(3-methylbutanoyl)dihydrolipoyllysine. Reaction R07601 then R07602. No gene is listed for this step.
3. [Dihydrolipoyllysine-residue (2-methylpropanoyl)transferase] S-(3-methylbutanoyl)dihydrolipoyllysine => 3-Methylbutanoyl-CoA + Enzyme N6-(dihydrolipoyl)lysine. Reaction R04097. No gene is listed for this step.
4. Enzyme N6-(dihydrolipoyl)lysine => Enzyme N6-(lipoyl)lysine. Enzyme N6-(dihydrolipoyl)lysine + NAD+ <=> Enzyme N6-(lipoyl)lysine + NADH + H+ (R07618, EC 1.8.1.4). Catalysed by dihydrolipoyl dehydrogenase: lpdA (AL038_03310), lpdA (AL038_03490).
5. From the product of step 3: 3-Methylbutanoyl-CoA => 3-Methylcrotonyl-CoA. 3-Methylbutanoyl-CoA + FAD <=> 3-Methylcrotonyl-CoA + FADH2 (R04095, EC 1.3.8.4). Catalysed by isovaleryl-CoA dehydrogenase: AL038_08680.
6. 3-Methylcrotonyl-CoA => 3-Methylglutaconyl-CoA. ATP + 3-Methylcrotonyl-CoA + HCO3- <=> ADP + Orthophosphate + 3-Methylglutaconyl-CoA (R04138, EC 6.4.1.4). Catalysed by 3-methylcrotonyl-CoA carboxylase alpha subunit: AL038_14360; 3-methylcrotonyl-CoA carboxylase beta subunit: AL038_16705.
7. 3-Methylglutaconyl-CoA <=> (S)-3-Hydroxy-3-methylglutaryl-CoA. (S)-3-Hydroxy-3-methylglutaryl-CoA <=> 3-Methylglutaconyl-CoA + H2O (R02085, EC 4.2.1.18). Catalysed by methylglutaconyl-CoA hydratase: AL038_01890.
8. (S)-3-Hydroxy-3-methylglutaryl-CoA => Acetoacetate. (S)-3-Hydroxy-3-methylglutaryl-CoA <=> Acetyl-CoA + Acetoacetate (R01360, EC 4.1.3.4). Catalysed by hydroxymethylglutaryl-CoA lyase: AL038_08140.

[Further reactions]
(S)-2-Methylbutanoyl-CoA => 2-Methylbut-2-enoyl-CoA. (S)-2-Methylbutanoyl-CoA + Acceptor <=> 2-Methylbut-2-enoyl-CoA + Reduced acceptor (R03172, EC 1.3.8.1). Catalysed by butyryl-CoA dehydrogenase: AL038_02280.
2-Methylbut-2-enoyl-CoA => (2S,3S)-3-Hydroxy-2-methylbutanoyl-CoA. (2S,3S)-3-Hydroxy-2-methylbutanoyl-CoA <=> 2-Methylbut-2-enoyl-CoA + H2O (R04204, EC 4.2.1.17). Catalysed by enoyl-CoA hydratase: AL038_12545.
Acetyl-CoA <=> Acetoacetyl-CoA. 2 Acetyl-CoA <=> CoA + Acetoacetyl-CoA (R00238, EC 2.3.1.9). Catalysed by acetyl-CoA C-acetyltransferase: AL038_03380, AL038_10000, AL038_13735.
2-Methylpropanoyl-CoA => 2-Methylprop-2-enoyl-CoA. 2-Methylpropanoyl-CoA + Acceptor <=> 2-Methylprop-2-enoyl-CoA + Reduced acceptor (R02661, EC 1.3.8.1). Catalysed by butyryl-CoA dehydrogenase: AL038_02280.
2-Methylprop-2-enoyl-CoA => (S)-3-Hydroxyisobutyryl-CoA. 2-Methylprop-2-enoyl-CoA + H2O <=> (S)-3-Hydroxyisobutyryl-CoA (R04224, EC 4.2.1.17). Catalysed by enoyl-CoA hydratase: AL038_12545.
3-Methylcrotonyl-CoA <=> 3-Hydroxyisovaleryl-CoA. 3-Hydroxyisovaleryl-CoA <=> 3-Methylcrotonyl-CoA + H2O (R04137, EC 4.2.1.17). Catalysed by enoyl-CoA hydratase: AL038_12545.
Acetoacetate => Acetoacetyl-CoA. ATP + Acetoacetate + CoA <=> AMP + Diphosphate + Acetoacetyl-CoA (R01357, EC 6.2.1.16). Catalysed by acetoacetyl-CoA synthetase: AL038_17800.
L-Valine <=> 3-Methyl-2-oxobutanoic acid. L-Valine + 2-Oxoglutarate <=> 3-Methyl-2-oxobutanoic acid + L-Glutamate (R01214, EC 2.6.1.42). Catalysed by branched-chain amino acid aminotransferase: AL038_01065.
2-Methyl-3-oxopropanoate => Propanoyl-CoA. 2-Methyl-3-oxopropanoate + CoA + NAD+ <=> Propanoyl-CoA + CO2 + NADH + H+ (R00922, EC 1.2.1.27). Catalysed by malonate-semialdehyde dehydrogenase (acetylating) / methylmalonate-semialdehyde dehydrogenase: mmsA (AL038_17010).
L-Isoleucine <=> (S)-3-Methyl-2-oxopentanoic acid. L-Isoleucine + 2-Oxoglutarate <=> (S)-3-Methyl-2-oxopentanoic acid + L-Glutamate (R02199, EC 2.6.1.42). Catalysed by branched-chain amino acid aminotransferase: AL038_01065.
L-3-Aminoisobutanoate <=> (S)-Methylmalonate semialdehyde. L-Alanine + (S)-Methylmalonate semialdehyde <=> Pyruvate + L-3-Aminoisobutanoate (R04187, EC 2.6.1.18). Catalysed by beta-alanine--pyruvate transaminase: AL038_11875.
